MapMan bin: Cell wall organisation > hemicellulose > xyloglucan > modification and degradation > alpha-L-fucosidase (FXG)
Species: Brachypodium distachyon
Database: MapMan bin assignment (PLAZA 5.0)
Identifier: 21.2.1.2.7
Parent bin: Cell wall organisation > hemicellulose > xyloglucan > modification and degradation

Genes assigned to this bin (1):
- LOC100833243 (GDSL esterase/lipase At3g26430)
